A KEGG organism pathway
Organism: Nocardia nova (Prokaryotes > Bacteria > Actinomycetota > Nocardia)
Projected from a reference pathway through KEGG orthologs, so not all of it need apply to this organism.

## Reactions
- 5-Oxopentanoate <=> Glutarate. 5-Oxopentanoate + NAD+ + H2O <=> Glutarate + NADH + H+ (R02401, EC 1.2.1.20). Catalysed by succinate-semialdehyde dehydrogenase / glutarate-semialdehyde dehydrogenase: NONO_c03510, NONO_c32660, gabD3 (NONO_c54830), gabD2 (NONO_c51360), NONO_c74950, NONO_c68060, NONO_c50320, gabD (NONO_c39500), NONO_c38450.
- (S)-2-Hydroxyglutarate => 2-Oxoglutarate. (S)-2-Hydroxyglutarate + Quinone <=> 2-Oxoglutarate + Hydroquinone (R12217, EC 1.1.5.13). Catalysed by (S)-2-hydroxyglutarate dehydrogenase: NONO_c16450.
- Glutaryl-CoA => Crotonoyl-CoA. Glutaryl-CoA + Electron-transferring flavoprotein <=> Crotonoyl-CoA + Reduced electron-transferring flavoprotein + CO2 (R02488, EC 1.3.8.6). Catalysed by glutaryl-CoA dehydrogenase: NONO_c06740.
- Crotonoyl-CoA => (S)-3-Hydroxybutanoyl-CoA. (S)-3-Hydroxybutanoyl-CoA <=> Crotonoyl-CoA + H2O (R03026, EC 4.2.1.17). Catalysed by enoyl-CoA hydratase: NONO_c12170, NONO_c40380, NONO_c52940, NONO_c19740; 3-hydroxyacyl-CoA dehydrogenase / enoyl-CoA hydratase / 3-hydroxybutyryl-CoA epimerase: NONO_c02870, NONO_c43850.
- (S)-3-Hydroxybutanoyl-CoA <=> Acetoacetyl-CoA. (S)-3-Hydroxybutanoyl-CoA + NAD+ <=> Acetoacetyl-CoA + NADH + H+ (R01975, EC 1.1.1.35). Catalysed by 3-hydroxyacyl-CoA dehydrogenase / enoyl-CoA hydratase / 3-hydroxybutyryl-CoA epimerase: NONO_c02870, NONO_c43850.
- Acetoacetyl-CoA => Acetyl-CoA. 2 Acetyl-CoA <=> CoA + Acetoacetyl-CoA (R00238, EC 2.3.1.9). Catalysed by acetyl-CoA C-acetyltransferase: NONO_c02860, NONO_c05180, NONO_c05320, NONO_c05350, NONO_c12710, bktB (NONO_c27650), NONO_c26290, phbA (NONO_c28470), NONO_c36090, NONO_c37230, NONO_c33470, NONO_c38130, NONO_c38180, NONO_c42070, NONO_c43860, NONO_c50460, NONO_c50780, NONO_c65720, NONO_c74120.
- L-2-Aminoadipate 6-semialdehyde <=> L-2-Aminoadipate (R13037). Catalysed by L-aminoadipate-semialdehyde dehydrogenase: NONO_c11420.
- [Dihydrolipoyllysine-residue succinyltransferase] S-glutaryldihydrolipoyllysine => Glutaryl-CoA. Glutaryl-CoA + Enzyme N6-(dihydrolipoyl)lysine <=> CoA + [Dihydrolipoyllysine-residue succinyltransferase] S-glutaryldihydrolipoyllysine (R02571, EC 2.3.1.61). Catalysed by 2-oxoglutarate dehydrogenase E2 component (dihydrolipoamide succinyltransferase): NONO_c49980.
- Enzyme N6-(dihydrolipoyl)lysine => Enzyme N6-(lipoyl)lysine. Enzyme N6-(dihydrolipoyl)lysine + NAD+ <=> Enzyme N6-(lipoyl)lysine + NADH + H+ (R07618, EC 1.8.1.4). Catalysed by dihydrolipoyl dehydrogenase: lpdA2 (NONO_c51110), NONO_c71260.
- (S)-5-Amino-3-oxohexanoic acid => Acetoacetate + L-3-Aminobutyryl-CoA. (S)-5-Amino-3-oxohexanoic acid + Acetyl-CoA <=> L-3-Aminobutyryl-CoA + Acetoacetate (R10564, EC 2.3.1.247). Catalysed by 3-keto-5-aminohexanoate cleavage enzyme: NONO_c50150.
- 4-Trimethylammoniobutanal => 4-Trimethylammoniobutanoate. 4-Trimethylammoniobutanal + NAD+ + H2O <=> 4-Trimethylammoniobutanoate + NADH + H+ (R03283, EC 1.2.1.3). Catalysed by aldehyde dehydrogenase (NAD+): NONO_c20240, NONO_c29940, NONO_c28580, gbsA (NONO_c27580), NONO_c33090, NONO_c42850, NONO_c61390, NONO_c27020, NONO_c27870, dhaS3 (NONO_c28010), NONO_c28270, NONO_c42100, NONO_c61610, NONO_c50720, NONO_c50740.

This pathway is Lysine degradation - Nocardia nova.
KEGG pathway nno00310
Class: Metabolism > Amino acid metabolism
